FAD biosynthesis in Streptomyces kanasensis

Class: Cofactor biosynthesis. Proteins placed by automatic annotation (unreviewed entries).

Sub-pathway: FAD from FMN
Step 1 of 1: FAD synthase (EC 2.7.7.2); riboflavin kinase (EC 2.7.1.26). Genes: ATE80_21020 (A0A100Y3D0)
  FMN + ATP + H(+) = FAD + diphosphate [RHEA:17237]
  riboflavin + ATP = FMN + ADP + H(+) [RHEA:14357]
